Glycerophospholipid metabolism in unclassified Prevotella (metagenomic species pangenome msp_1249)
Subsystem of Gut microbiome atlas model msp_1249, a genome-scale metabolic model of unclassified Prevotella (metagenomic species pangenome msp_1249). It holds 8 reactions.
The model file names no subsystems; reactions are grouped by the subsystem or pathway that their identifiers have in BiGG, VMH, KEGG or MetaCyc, so a group may be only a fragment of its pathway.

1. sn-Glycerol-3-phosphate:NAD+ 2-oxidoreductase, EC 1.1.1.8, 1.1.1.94, 1.1.1.261
   NADH + H+ + Glycerone-phosphate → NAD + Glycerol-3-phosphate  (cytosol)

2. sn-Glycero-3-phosphocholine glycerophosphohydrolase, EC 3.1.4.2, 3.1.4.46
   H2O + Glycerophosphocholine → Glycerol-3-phosphate + Choline  (cytosol)

3. sn-Glycero-3-phosphoethanolamine glycerophosphohydrolase, EC 3.1.4.2, 3.1.4.46
   H2O + Glycerophosphoethanolamine → Glycerol-3-phosphate + Aminoethanol  (cytosol)

4. CTP:phosphatidate cytidyltransferase, EC 2.7.7.41
   CTP + 1,2-diacyl-sn-glycerol 3-phosphate ⇌ PPi + CDP-diacylglycerol  (cytosol)

5. Phosphatidylglycerophosphate phosphohydrolase, EC 3.1.3.27
   H2O + Phosphatidylglycerophosphate → Phosphate + H+ + Phosphatidylglycerol  (cytosol)

6. cardiolipin synthase, EC 2.7.8.-
   2 Phosphatidylglycerol ⇌ Glycerol + Cardiolipin  (cytosol)

7. Phsophatidyl-L-serine carboxy-lyase, EC 4.1.1.65
   H+ + ps_BS → CO2 + Phosphatidylethanolamine  (cytosol)

8. Phosphatidylethanolamine 1-acylhydrolase, EC 3.1.1.32
   H2O + Phosphatidylethanolamine → Carboxylic acid + H+ + L-1-Lysophosphatidylethanolamine  (cytosol)